Selenocompound metabolism - Leptogranulimonas caecicola
KEGG pathway lcal00450
Organism: Leptogranulimonas caecicola (Prokaryotes > Bacteria > Actinomycetota > Leptogranulimonas)
The steps and any description are KEGG's general ones. This genome's genes are matched to them by orthology.
Class: Metabolism > Metabolism of other amino acids

Reactions:
  L-Selenocysteine => L-Alanine + Hydrogen selenide. L-Selenocysteine + Reduced acceptor <=> Hydrogen selenide + L-Alanine + Acceptor (R03599, EC 4.4.1.16). Catalysed by cysteine desulfurase / selenocysteine lyase: sufS (ATTO_13600).
  L-Selenocystathionine => Selenohomocysteine. L-Selenocystathionine + H2O <=> Selenohomocysteine + Ammonia + Pyruvate (R04941, EC 4.4.1.13). Catalysed by cysteine-S-conjugate beta-lyase: ATTO_07970.
  Selenohomocysteine => L-Selenomethionine. Selenohomocysteine + 5-Methyltetrahydropteroyltri-L-glutamate <=> L-Selenomethionine + Tetrahydropteroyltri-L-glutamate (R09365, EC 2.1.1.13). Catalysed by 5-methyltetrahydrofolate--homocysteine methyltransferase: metH (ATTO_16170).
  L-Selenomethionine => Selenomethionyl-tRNA(Met). ATP + L-Selenomethionine + tRNA(Met) <=> AMP + Diphosphate + Selenomethionyl-tRNA(Met) (R04773, EC 6.1.1.10). Catalysed by methionyl-tRNA synthetase: metG (ATTO_14400).
  Selenite => Hydrogen selenide. Hydrogen selenide + 3 NADP+ + 3 H2O <=> Selenite + 3 NADPH + 5 H+ (R03596, EC 1.8.1.9). Catalysed by thioredoxin reductase (NADPH): trxB2 (ATTO_08120).
  Methylselenic acid => Methaneselenol. 2 NADPH + 2 H+ + Methylselenic acid <=> 2 NADP+ + 2 H2O + Methaneselenol (R09372, EC 1.8.1.9). Catalysed by thioredoxin reductase (NADPH): trxB2.
